Pathway: Amoebiasis - Phascolarctos cinereus (koala)
KEGG pathway pcw05146
Organism: Phascolarctos cinereus (koala) (Eukaryotes > Animals > Mammals > other Metatheria)
The steps and any description are KEGG's general ones. This genome's genes are matched to them by orthology.
Class: Human Diseases > Infectious disease: parasitic

Entamoeba histolytica, an extracellular protozoan parasite is a human pathogen that invades the intestinal epithelium. Infection occurs on ingestion of contaminated water and food. The pathogenesis of amoebiasis begins with parasite attachment and disruption of the intestinal mucus layer, followed by apoptosis of host epithelial cells. Intestinal tissue destruction causes severe dysentery and ulcerations in amoebic colitis. Several amoebic proteins such as lectins, cysteine proteineases, and amoebapores are associated with the invasion process. The parasite can cause extraintestinal infection like amoebic liver abscess by evading immune response.

[Interactions and regulation (reference wiring, genes placed by orthology)]
- HSPB1 indirectly inhibits NFKB1/RELA.
- GNAQ group (GNAQ, GNA11, GNA14, GNA15) indirectly activates PLCB3 group (PLCB3, PLCB1, PLCB4, PLCB2).
- PLCB3 group activates PRKCA/PRKCB/PRKCG via Diacylglycerol.
- GNAS/GNAL indirectly activates ADCY1.
- IL1B activates IL1R1/IL1R2.
- IL1R1/IL1R2 indirectly activates NFKB1/RELA.
- The complex of CD14 + TLR2/TLR4 indirectly activates NFKB1/RELA.
- ITGB2/LOC110220501 activates PIK3R3 group (PIK3R3, PIK3R1, PIK3R2, PIK3CD, PIK3CA, PIK3CB).
- PIK3R3 group indirectly activates Hydrogen peroxide.
- PRDX1 inhibits Hydrogen peroxide.

[Genes]
- PIK3CD (110199476): phosphatidylinositol 4,5-bisphosphate 3-kinase catalytic subunit delta isoform [K00922; EC 2.7.1.153]
- PIK3CA (110204454): phosphatidylinositol 4,5-bisphosphate 3-kinase catalytic subunit alpha isoform [K00922; EC 2.7.1.153]
- PIK3CB (110208219): phosphatidylinositol 4,5-bisphosphate 3-kinase catalytic subunit beta isoform isoform X1 [K00922; EC 2.7.1.153]
- ARG1 (110208873): arginase-1 isoform X1 [K01476; EC 3.5.3.1]
- ARG2 (110220628): arginase-2, mitochondrial [K01476; EC 3.5.3.1]
- CASP3 (110222594): caspase-3 [K02187; EC 3.4.22.56]
- NFKB1 (110209686): LOW QUALITY PROTEIN: nuclear factor NF-kappa-B p105 subunit [K02580]
- PIK3R3 (110209293): phosphatidylinositol 3-kinase regulatory subunit gamma [K02649]
- PIK3R1 (110216530): phosphatidylinositol 3-kinase regulatory subunit alpha isoform X1 [K02649]
- PIK3R2 (110223395): phosphatidylinositol 3-kinase regulatory subunit beta [K02649]
- PRKCA (110218307): protein kinase C alpha type [K02677; EC 2.7.11.13]
- TNF (110199397): tumor necrosis factor [K03156]
- C8A (110201329): complement component C8 alpha chain isoform X1 [K03997]
- C8G (110205312): complement component C8 gamma chain [K03999]
- C9 (110214999): complement component C9 [K04000]
- 110199822: cAMP-dependent protein kinase catalytic subunit alpha [K04345; EC 2.7.11.11]
- PRKACB (110209926): cAMP-dependent protein kinase catalytic subunit beta [K04345; EC 2.7.11.11]
- PRKACA (110214178): cAMP-dependent protein kinase catalytic subunit alpha isoform X1 [K04345; EC 2.7.11.11]
- IL1R1 (110209396): interleukin-1 receptor type 1 isoform X1 [K04386]
- IL1R2 (110209394): interleukin-1 receptor type 2 isoform X1 [K04387]
- CD14 (110220949): monocyte differentiation antigen CD14 [K04391]
- HSPB1 (110221279): heat shock protein beta-1 [K04455]
- IL1B (110192539): interleukin-1 beta [K04519]
- GNAS (110205152): guanine nucleotide-binding protein G(s) subunit alpha [K04632]
- GNAL (110207788): guanine nucleotide-binding protein G(olf) subunit alpha [K04633]
- GNAQ (110214560): guanine nucleotide-binding protein G(q) subunit alpha [K04634]
- GNA11 (110223412): guanine nucleotide-binding protein subunit alpha-11 [K04635]
- GNA14 (110214627): guanine nucleotide-binding protein subunit alpha-14 [K04636]
- GNA15 (110223486): guanine nucleotide-binding protein subunit alpha-15 [K04637]
- IFNG (110211092): interferon gamma isoform X1 [K04687]
- RELA (110195563): transcription factor p65 isoform X1 [K04735]
- IL6 (110213115): interleukin-6 [K05405]
- IL12A (110210080): interleukin-12 subunit alpha [K05406]
- IL12B (110212378): interleukin-12 subunit beta [K05425]
- CSF2 (110211657): granulocyte-macrophage colony-stimulating factor-like [K05427]
- IL10 (110219537): interleukin-10 [K05443]
- 110209790: permeability factor 2-like [K05505]
- 110209791: permeability factor 2-like [K05505]
- LAMC1 (110206842): laminin subunit gamma-1 [K05635]
- LAMB1 (110207016): laminin subunit beta-1 [K05636]
- LAMA1 (110199966): LOW QUALITY PROTEIN: laminin subunit alpha-1 [K05637]
- LAMA2 (110208858): laminin subunit alpha-2 isoform X1 [K05637]
- ACTN4 (110202355): alpha-actinin-4 isoform X1 [K05699]
- ACTN1 (110220704): alpha-actinin-1 isoform X1 [K05699]
- VCL (110221420): vinculin isoform X1 [K05700]
- FN1 (110219415): fibronectin isoform X1 [K05717]
- PTK2 (110194600): focal adhesion kinase 1 isoform X1 [K05725; EC 2.7.10.2]
- PLCB3 (110195440): LOW QUALITY PROTEIN: 1-phosphatidylinositol 4,5-bisphosphate phosphodiesterase beta-3 [K05858; EC 3.1.4.11]
- PLCB1 (110207938): 1-phosphatidylinositol 4,5-bisphosphate phosphodiesterase beta-1 isoform X1 [K05858; EC 3.1.4.11]
- PLCB4 (110207974): 1-phosphatidylinositol 4,5-bisphosphate phosphodiesterase beta-4 isoform X1 [K05858; EC 3.1.4.11]
- PLCB2 (110223673): 1-phosphatidylinositol 4,5-bisphosphate phosphodiesterase beta-2 isoform X1 [K05858; EC 3.1.4.11]
- COL1A1 (110215826): collagen alpha-1(I) chain [K06236]
- COL1A2 (110217565): collagen alpha-2(I) chain [K06236]
- COL4A5 (110194741): collagen alpha-5(IV) chain [K06237]
- COL4A2 (110196697): collagen alpha-2(IV) chain [K06237]
- COL4A1 (110196698): collagen alpha-1(IV) chain [K06237]
- COL4A3 (110197222): LOW QUALITY PROTEIN: collagen alpha-3(IV) chain [K06237]
- COL4A4 (110200243): collagen alpha-4(IV) chain [K06237]
- LAMA3 (110195785): laminin subunit alpha-3 isoform X1 [K06240]
- LAMA5 (110205178): LOW QUALITY PROTEIN: laminin subunit alpha-5 [K06240]
- LAMA4 (110222892): laminin subunit alpha-4 isoform X1 [K06241]
- LOC110216959 (110216959): laminin, beta 2 [K06243]
- LAMB2 (110216962): laminin subunit beta-2 [K06243]
- LAMB3 (110222728): laminin subunit beta-3 [K06244]
- LAMB4 (110206931): LOW QUALITY PROTEIN: laminin subunit beta-4 [K06245]
- LAMC2 (110206843): laminin subunit gamma-2 [K06246]
- LAMC3 (110198932): laminin subunit gamma-3 [K06247]
- 110201874: antigen-presenting glycoprotein CD1d-like isoform X1 [K06448]
- LOC110220501 (110220501): integrin alpha-M-like isoform X1 [K06461]
- ITGB2 (110198845): integrin beta-2 isoform X1 [K06464]
- LOC110214297 (110214297): immunoglobulin heavy chain [K06856]
- LOC110214304 (110214304): immunoglobulin heavy chain [K06856]
- RAB5A (110209035): ras-related protein Rab-5A [K07887]
- RAB5B (110210909): ras-related protein Rab-5B [K07888]
- RAB5C (110198476): ras-related protein Rab-5C [K07889]
- RAB7A (110204943): ras-related protein Rab-7a [K07897; EC 3.6.5.2]
- RAB7B (110219662): Ras-related protein Rab-7B [K07898]
- ADCY1 (110197533): adenylate cyclase type 1 [K08041; EC 4.6.1.1]
- CXCL8 (110209794): interleukin-8-like isoform X1 [K10030]
- TLR2 (110213633): toll-like receptor 2 isoform X1 [K10159]
- TLR4 (110211357): toll-like receptor 4 [K10160]
- MUC2 (110202984): mucin-2 [K10955]
- NOS2 (110192171): nitric oxide synthase, inducible [K13241; EC 1.14.13.39]
- PRDX1 (110209281): peroxiredoxin-1 [K13279; EC 1.11.1.24]
- TGFB1 (110202366): transforming growth factor beta-1 [K13375]
- TGFB2 (110205565): LOW QUALITY PROTEIN: transforming growth factor beta-2 [K13376]
- TGFB3 (110208305): transforming growth factor beta-3 [K13377]
- 110214670: serpin B4-like [K13963]
- 110214759: serpin B6-like [K13963]
- PRKCB (110214622): protein kinase C beta type isoform X1 [K19662; EC 2.7.11.13]
- PRKCG (110220182): LOW QUALITY PROTEIN: protein kinase C gamma type [K19663; EC 2.7.11.13]
- COL3A1 (110213267): collagen type III alpha [K19720]
